Organism: Melampsora larici-populina 98AG31. Proteins placed by automatic annotation (unreviewed entries).

Member: trimethyllysine dioxygenase (EC 1.14.11.8). Genes: MELLADRAFT_70609 (F4R6H9)
  N(6),N(6),N(6)-trimethyl-L-lysine + 2-oxoglutarate + O2 = (3S)-3-hydroxy-N(6),N(6),N(6)-trimethyl-L-lysine + succinate + CO2 [RHEA:14181]

Pathway: carnitine biosynthesis (amine and polyamine biosynthesis) in Melampsora larici-populina 98AG31.
